Organism: Rattus norvegicus (translated from human by orthology)

Regulation collected from pathway and interaction resources:
1. Prkaca acts on [this gene product] [PhosphoSite, iPTMnet; PMID 24924519]
2. Prkca activates (majority of sources) or inhibits [this gene product] [HPRD, HPRD-phos, PhosphoPoint, PhosphoSite, SIGNOR, Wang, iPTMnet; PMID 11343707]
3. Smad1 induces transcription of [this gene product] [GEREDB, TFactS; PMID 11788714]
4. Smad4 (SMAD family member 4) induces transcription of [this gene product] [GEREDB, TFactS; PMID 11788714]
5. Smad5 (SMAD family member 5) induces transcription of [this gene product] [ExTRI, NTNU.Curated; PMID 24647893]

Target: A6HI86
Identifier: A6HI86